Hydrogen sulfide biosynthesis in Chlorella variabilis

Class: Sulfur metabolism. Proteins placed by automatic annotation (unreviewed entries).

Sub-pathway: sulfite from sulfate
Step 2 of 3: adenylyl-sulfate kinase (EC 2.7.1.25). Genes: CHLNCDRAFT_141154 (E1ZS29), CHLNCDRAFT_33366 (E1ZTU5)
  adenosine 5'-phosphosulfate + ATP = 3'-phosphoadenylyl sulfate + ADP + H(+) [RHEA:24152]
